Organism: Homo sapiens

Components:
- HOXC6 (Homeobox protein Hox-C6, UniProt P09630)
- FHL3 (Four and a half LIM domains protein 3, UniProt Q13643)
- RAPGEF5 (Rap guanine nucleotide exchange factor 5, UniProt Q92565)

hu.MAP: huMAP3_14939.1
Evidence: machine learning method evidence used in automatic assertion (ECO:0008004)

Complex: Predicted complex FHL3-HOXC6-RAPGEF5
Complex Portal accession: CPX-10938